Photosynthesis > calvin cycle
Vaccinium macrocarpon, MapMan bin assignment (PLAZA 5.0)

Identifier: 1.2
Parent bin: Photosynthesis
Child terms with annotated genes: Photosynthesis > calvin cycle > ribulose-1,5-bisphosphat carboxylase/oxygenase (RuBisCo) activity (22); Photosynthesis > calvin cycle > phosphoribulokinase (1); Photosynthesis > calvin cycle > NADPH-dependent malate dehydrogenase (1); Photosynthesis > calvin cycle > glyceraldehyde 3-phosphate dehydrogenase (3); Photosynthesis > calvin cycle > fructose 1,6-bisphosphate aldolase (2); Photosynthesis > calvin cycle > fructose-1,6-bisphosphatase (1); Photosynthesis > calvin cycle > transketolase (2); Photosynthesis > calvin cycle > sedoheptulose-1,7-bisphosphatase (1); Photosynthesis > calvin cycle > ribose 5-phosphate isomerase (1)

Photosynthesis > calvin cycle > ribulose-1,5-bisphosphat carboxylase/oxygenase (RuBisCo) activity (22):
vmacro17102, vmacro05559, vmacro17393, vmacro03525, vmacro14358, vmacro15801, vmacro08105, vmacro21078, vmacro16983, vmacro16697, vmacro06861, vmacro10452, vmacro16348, vmacro01386, vmacro09828, vmacro14414, vmacro22413, vmacro23102, vmacro20557, vmacro06009, vmacro12718, vmacro20002

Photosynthesis > calvin cycle > phosphoribulokinase (1):
vmacro22044

Photosynthesis > calvin cycle > NADPH-dependent malate dehydrogenase (1):
- vmacro07197

Photosynthesis > calvin cycle > glyceraldehyde 3-phosphate dehydrogenase (3):
- vmacro21781
- vmacro01005
- vmacro04418

Photosynthesis > calvin cycle > fructose 1,6-bisphosphate aldolase (2):
- vmacro01420
- vmacro02051

Photosynthesis > calvin cycle > fructose-1,6-bisphosphatase (1):
- vmacro08612

Photosynthesis > calvin cycle > transketolase (2):
vmacro06777, vmacro13414

Photosynthesis > calvin cycle > sedoheptulose-1,7-bisphosphatase (1):
vmacro10065

Photosynthesis > calvin cycle > ribose 5-phosphate isomerase (1):
vmacro18971
